Organism: Aspergillus leporis. Proteins placed by automatic annotation (unreviewed entries).

Other members. Genes: BDV29DRAFT_189739 (A0A5N5X7D2)

Pathway: S-adenosylmethioninamine biosynthesis (amine and polyamine biosynthesis) in Aspergillus leporis.
